# Secondary metabolism > terpenoids > carotenoid biosynthesis > xanthophylls > carotenoid hydroxylase activities > carotenoid epsilon-ring hydroxylase (LUT1)

Organism: Musa acuminata
Source: MapMan bin assignment (PLAZA 5.0)

Genes assigned to this bin (1):
- Ma11_g03950

Identifier: 9.1.6.2.1.3
Parent bin: Secondary metabolism > terpenoids > carotenoid biosynthesis > xanthophylls > carotenoid hydroxylase activities
